A KEGG organism pathway
Organism: Megamonas funiformis (Prokaryotes > Bacteria > other Bacillota > Megamonas)
Projected from a reference pathway through KEGG orthologs, so not all of it need apply to this organism.

[Reaction sequence 1 (genes listed for only part of it)]
Step 1: UDP-N-acetyl-alpha-D-glucosamine => UDP-3-O-(3-hydroxytetradecanoyl)-N-acetylglucosamine. (3R)-3-Hydroxytetradecanoyl-[acyl-carrier protein] + UDP-N-acetyl-alpha-D-glucosamine <=> Acyl-carrier protein + UDP-3-O-(3-hydroxytetradecanoyl)-N-acetylglucosamine (R04567, EC 2.3.1.129). Catalysed by UDP-N-acetylglucosamine acyltransferase: lpxA (GXM21_10545).
Step 2: UDP-3-O-(3-hydroxytetradecanoyl)-N-acetylglucosamine => UDP-3-O-(3-hydroxytetradecanoyl)-D-glucosamine. UDP-3-O-(3-hydroxytetradecanoyl)-N-acetylglucosamine + H2O <=> UDP-3-O-(3-hydroxytetradecanoyl)-D-glucosamine + Acetate (R04587, EC 3.5.1.108). Catalysed by UDP-3-O-[3-hydroxymyristoyl] N-acetylglucosamine deacetylase: lpxC (GXM21_10555).
Step 3: UDP-3-O-(3-hydroxytetradecanoyl)-D-glucosamine => UDP-2,3-bis(3-hydroxytetradecanoyl)glucosamine. UDP-3-O-(3-hydroxytetradecanoyl)-D-glucosamine + (3R)-3-Hydroxytetradecanoyl-[acyl-carrier protein] <=> UDP-2,3-bis(3-hydroxytetradecanoyl)glucosamine + Acyl-carrier protein (R04550, EC 2.3.1.191). Catalysed by UDP-3-O-[3-hydroxymyristoyl] glucosamine N-acyltransferase: lpxD (GXM21_10565).
Step 4: UDP-2,3-bis(3-hydroxytetradecanoyl)glucosamine => Lipid X. UDP-2,3-bis(3-hydroxytetradecanoyl)glucosamine + H2O <=> UMP + Lipid X (R04549, EC 3.6.1.54). Catalysed by UDP-2,3-diacylglucosamine hydrolase: GXM21_10540.
Step 5: UDP-2,3-bis(3-hydroxytetradecanoyl)glucosamine + Lipid X => Lipid A disaccharide. UDP-2,3-bis(3-hydroxytetradecanoyl)glucosamine + Lipid X <=> UDP + Lipid A disaccharide (R04606, EC 2.4.1.182). Catalysed by lipid-A-disaccharide synthase: lpxB (GXM21_10535).
Step 6: Lipid A disaccharide => 2,3,2'3'-Tetrakis(3-hydroxytetradecanoyl)-D-glucosaminyl-1,6-beta-D-glucosamine 1,4'-bisphosphate. Reaction R04657. No gene is listed for this step.
Step 7: 2,3,2'3'-Tetrakis(3-hydroxytetradecanoyl)-D-glucosaminyl-1,6-beta-D-glucosamine 1,4'-bisphosphate => 3-Deoxy-D-manno-octulosonyl-lipid IV(A). 2,3,2'3'-Tetrakis(3-hydroxytetradecanoyl)-D-glucosaminyl-1,6-beta-D-glucosamine 1,4'-bisphosphate + CMP-3-deoxy-D-manno-octulosonate <=> 3-Deoxy-D-manno-octulosonyl-lipid IV(A) + CMP (R04658, EC 2.4.99.12). Catalysed by 3-deoxy-D-manno-octulosonic-acid transferase: lpxK (GXM21_10525).
Step 8: 3-Deoxy-D-manno-octulosonyl-lipid IV(A) => KDO2-lipid IVA. 3-Deoxy-D-manno-octulosonyl-lipid IV(A) + CMP-3-deoxy-D-manno-octulosonate <=> KDO2-lipid IVA + CMP (R05074, EC 2.4.99.13). Catalysed by 3-deoxy-D-manno-octulosonic-acid transferase: lpxK.
Step 9: KDO2-lipid IVA => Lauroyl-KDO2-lipid IV(A). Dodecanoyl-[acyl-carrier protein] + KDO2-lipid IVA <=> Lauroyl-KDO2-lipid IV(A) + Acyl-carrier protein (R05146, EC 2.3.1.241). Catalysed by Kdo2-lipid IVA lauroyltransferase/acyltransferase: GXM21_10500, GXM21_10560.
Step 10: Lauroyl-KDO2-lipid IV(A) => KDO2-lipid A. Reaction R05075. No gene is listed for this step.

[Further reactions]
- D-Arabinose 5-phosphate => 3-Deoxy-D-manno-octulosonate 8-phosphate. 3-Deoxy-D-manno-octulosonate 8-phosphate + Orthophosphate <=> Phosphoenolpyruvate + D-Arabinose 5-phosphate + H2O (R03254, EC 2.5.1.55). Catalysed by 2-dehydro-3-deoxyphosphooctonate aldolase (KDO 8-P synthase): kdsA (GXM21_10515).
- 3-Deoxy-D-manno-octulosonate 8-phosphate => 3-Deoxy-D-manno-octulosonate. 3-Deoxy-D-manno-octulosonate 8-phosphate + H2O <=> 3-Deoxy-D-manno-octulosonate + Orthophosphate (R03350, EC 3.1.3.45). Catalysed by 3-deoxy-D-manno-octulosonate 8-phosphate phosphatase (KDO 8-P phosphatase): GXM21_10505.
- 3-Deoxy-D-manno-octulosonate => CMP-3-deoxy-D-manno-octulosonate. CTP + 3-Deoxy-D-manno-octulosonate <=> Diphosphate + CMP-3-deoxy-D-manno-octulosonate (R03351, EC 2.7.7.38). Catalysed by 3-deoxy-manno-octulosonate cytidylyltransferase (CMP-KDO synthetase): kdsB (GXM21_10520).
- D-glycero-beta-D-manno-Heptose 1-phosphate => ADP-D-glycero-beta-D-manno-heptose. ATP + D-glycero-beta-D-manno-Heptose 1-phosphate <=> Diphosphate + ADP-D-glycero-beta-D-manno-heptose (R05644, EC 2.7.7.70). Catalysed by D-glycero-beta-D-manno-heptose 1-phosphate adenylyltransferase: rfaE2 (GXM21_11110).
- Octadecanoyl-[acyl-carrier protein] + H. pylori KDO2-lipid IVA <=> Stearoyl-KDO2-lipid IVA + Acyl-carrier protein (R12193, EC 2.3.1.-). Catalysed by Kdo2-lipid IVA lauroyltransferase/acyltransferase: GXM21_10500, GXM21_10560.
- D-Arabinose 5-phosphate <=> D-Ribulose 5-phosphate (R01530, EC 5.3.1.13). Catalysed by arabinose-5-phosphate isomerase: GXM21_10510.
- 3-Deoxy-D-manno-octulosonyl-lipid IV(A) + CMP-3-deoxy-D-manno-octulosonate <=> Di[3-deoxy-D-manno-octulosonyl]-lipid IV(A) + CMP (R06285, EC 2.4.99.13). Catalysed by 3-deoxy-D-manno-octulosonic-acid transferase: lpxK.

[Other genes on the map]
- waaF (GXM21_11105): lipopolysaccharide heptosyltransferase II [K02841; EC 2.4.99.23]
- GXM21_11080: glycosyltransferase family 9 protein [K02843; EC 2.4.99.24]
- GXM21_10785: sulfatase-like hydrolase/transferase [K19353; EC 2.7.8.-]
- GXM21_04015: lipid A phosphoethanolamine transferase [K19353; EC 2.7.8.-]
- GXM21_11025: O-antigen ligase family protein [K02847; EC 2.4.99.26]

The pathway described above: Lipopolysaccharide biosynthesis - Megamonas funiformis
KEGG pathway mfun00540
Class: Metabolism > Glycan biosynthesis and metabolism
